MapMan bin: Lipid metabolism > glycerolipid biosynthesis > triacylglycerol > acyl-CoA:diacylglycerol acyltransferase activities > acyl-CoA:diacylglycerol acyltransferase (DGAT2)
Species: Prasinoderma coloniale
Database: MapMan bin assignment (PLAZA 5.0)
Identifier: 5.2.3.1.2
Parent bin: Lipid metabolism > glycerolipid biosynthesis > triacylglycerol > acyl-CoA:diacylglycerol acyltransferase activities

Genes assigned to this bin (4):
PRCOL_00006880, PRCOL_00000547, PRCOL_00003066, PRCOL_00002759
